L-proline degradation into L-glutamate in Melghiribacillus thermohalophilus

Class: Amino-acid degradation. Proteins placed by automatic annotation (unreviewed entries).

Sub-pathway: L-glutamate from L-proline
Step 1 of 2: proline dehydrogenase (EC 1.5.5.2). Genes: EDD68_11965 (A0A4R3MSZ7)
  L-proline + a quinone = (S)-1-pyrroline-5-carboxylate + a quinol + H(+) [RHEA:23784]
Step 2 of 2: L-glutamate gamma-semialdehyde dehydrogenase (EC 1.2.1.88). Genes: rocA (EDD68_12021, A0A4R3MRF0)
  L-glutamate 5-semialdehyde + NAD(+) + H2O = L-glutamate + NADH + 2 H(+) [RHEA:30235]
